Folate biosynthesis - Pseudooceanicola spongiae
KEGG pathway pshq00790
Organism: Pseudooceanicola spongiae (Prokaryotes > Bacteria > Alphaproteobacteria > Pseudooceanicola)
Derived from the reference map by orthology, which does not show that the pathway is active here.
Class: Metabolism > Metabolism of cofactors and vitamins

[PreQ1 biosynthesis, GTP => 7-Aminomethyl-7-deazaguanine (module M00988, complete in this genome)]
1) GTP => Formamidopyrimidine nucleoside triphosphate. GTP + H2O <=> Formamidopyrimidine nucleoside triphosphate (R00428, EC 3.5.4.16). Catalysed by GTP cyclohydrolase IB: F3W81_09665.
2) Formamidopyrimidine nucleoside triphosphate => 2,5-Diaminopyrimidine nucleoside triphosphate. Formamidopyrimidine nucleoside triphosphate + H2O <=> 2,5-Diaminopyrimidine nucleoside triphosphate + Formate (R05046, EC 3.5.4.16). Catalysed by GTP cyclohydrolase IB: F3W81_09665.
3) 2,5-Diaminopyrimidine nucleoside triphosphate <=> 2,5-Diamino-6-(5'-triphosphoryl-3',4'-trihydroxy-2'-oxopentyl)-amino-4-oxopyrimidine (R05048, EC 3.5.4.16). Catalysed by GTP cyclohydrolase IB: F3W81_09665.
4) 2,5-Diamino-6-(5'-triphosphoryl-3',4'-trihydroxy-2'-oxopentyl)-amino-4-oxopyrimidine => 7,8-Dihydroneopterin 3'-triphosphate. 7,8-Dihydroneopterin 3'-triphosphate + H2O <=> 2,5-Diamino-6-(5'-triphosphoryl-3',4'-trihydroxy-2'-oxopentyl)-amino-4-oxopyrimidine (R04639, EC 3.5.4.16). Catalysed by GTP cyclohydrolase IB: F3W81_09665.
5) 7,8-Dihydroneopterin 3'-triphosphate => 6-Carboxy-5,6,7,8-tetrahydropterin. 7,8-Dihydroneopterin 3'-triphosphate + H2O <=> 6-Carboxy-5,6,7,8-tetrahydropterin + Acetaldehyde + Triphosphate (R09959, EC 4.1.2.50). Catalysed by 6-pyruvoyltetrahydropterin/6-carboxytetrahydropterin synthase: queD (F3W81_03825).
6) 6-Carboxy-5,6,7,8-tetrahydropterin => 7-Carboxy-7-carbaguanine. 6-Carboxy-5,6,7,8-tetrahydropterin <=> 7-Carboxy-7-carbaguanine + Ammonia (R10002, EC 4.3.99.3). Catalysed by 7-carboxy-7-deazaguanine synthase: queE (F3W81_03820).
7) 7-Carboxy-7-carbaguanine => 7-Cyano-7-carbaguanine. 2 ATP + Ammonia + 7-Carboxy-7-carbaguanine <=> 2 AMP + 2 Diphosphate + 7-Cyano-7-carbaguanine (R09978, EC 6.3.4.20). Catalysed by 7-cyano-7-deazaguanine synthase: queC (F3W81_03830).
8) 7-Cyano-7-carbaguanine => 7-Aminomethyl-7-carbaguanine. 7-Aminomethyl-7-carbaguanine + 2 NADP+ <=> 7-Cyano-7-carbaguanine + 2 NADPH + 2 H+ (R07605, EC 1.7.1.13). Catalysed by 7-cyano-7-deazaguanine reductase: queF (F3W81_03815).

[Molybdenum cofactor biosynthesis, GTP => molybdenum cofactor (module M00880, complete in this genome)]
1) GTP => (8S)-3',8-Cyclo-7,8-dihydroguanosine 5'-triphosphate. GTP + S-Adenosyl-L-methionine + Reduced acceptor <=> (8S)-3',8-Cyclo-7,8-dihydroguanosine 5'-triphosphate + 5'-Deoxyadenosine + L-Methionine + Acceptor (R09394, EC 4.1.99.22). Catalysed by GTP 3',8-cyclase: moaA (F3W81_07425).
2) (8S)-3',8-Cyclo-7,8-dihydroguanosine 5'-triphosphate => Precursor Z. (8S)-3',8-Cyclo-7,8-dihydroguanosine 5'-triphosphate + H2O <=> Precursor Z + Diphosphate (R11372, EC 4.6.1.17). Catalysed by cyclic pyranopterin monophosphate synthase: moaC (F3W81_02915).
3) Precursor Z => Molybdopterin. Precursor Z + 2 Thiocarboxy-[sulfur-carrier protein] <=> Molybdopterin + 2 Sulfur-carrier protein (R09395, EC 2.8.1.12). Catalysed by molybdopterin synthase catalytic subunit: F3W81_19945.
4) Molybdopterin => Adenylated molybdopterin. ATP + Molybdopterin <=> Diphosphate + Adenylated molybdopterin (R09726, EC 2.7.7.75). Catalysed by molybdopterin adenylyltransferase: moaB (F3W81_20015).
5) Adenylated molybdopterin => Molybdoenzyme molybdenum cofactor. Adenylated molybdopterin + Molybdate <=> Molybdoenzyme molybdenum cofactor + AMP + H2O (R09735, EC 2.10.1.1). Catalysed by molybdopterin molybdotransferase: F3W81_02910.

[Tetrahydrofolate biosynthesis, GTP => THF (module M00126, partly present)]
1) GTP => Formamidopyrimidine nucleoside triphosphate. Reaction R00428 (F3W81_09665), as in step 1 of module M00988.
2) Formamidopyrimidine nucleoside triphosphate => 2,5-Diaminopyrimidine nucleoside triphosphate. Reaction R05046 (F3W81_09665), as in step 2 of module M00988.
3) 2,5-Diaminopyrimidine nucleoside triphosphate => 2,5-Diamino-6-(5'-triphosphoryl-3',4'-trihydroxy-2'-oxopentyl)-amino-4-oxopyrimidine. Reaction R05048 (F3W81_09665), as in step 3 of module M00988.
4) 2,5-Diamino-6-(5'-triphosphoryl-3',4'-trihydroxy-2'-oxopentyl)-amino-4-oxopyrimidine => 7,8-Dihydroneopterin 3'-triphosphate. Reaction R04639 (F3W81_09665), as in step 4 of module M00988.
5) 7,8-Dihydroneopterin 3'-triphosphate => Dihydroneopterin phosphate. Reaction R04638. No gene is listed for this step.
6) Dihydroneopterin phosphate => 7,8-Dihydroneopterin. Reaction R04621. No gene is listed for this step.
Alternative to steps 5-6: 7,8-Dihydroneopterin 3'-triphosphate => 7,8-Dihydroneopterin. 7,8-Dihydroneopterin 3'-triphosphate + 3 H2O <=> 7,8-Dihydroneopterin + 3 Orthophosphate (R04620, EC 3.1.3.1). Catalysed by alkaline phosphatase: F3W81_09040; alkaline phosphatase D: F3W81_15770.
7) 7,8-Dihydroneopterin => 6-(Hydroxymethyl)-7,8-dihydropterin. 7,8-Dihydroneopterin <=> Glycolaldehyde + 6-(Hydroxymethyl)-7,8-dihydropterin (R03504, EC 4.1.2.25). Catalysed by 7,8-dihydroneopterin aldolase/epimerase/oxygenase: F3W81_09550.
8) 6-(Hydroxymethyl)-7,8-dihydropterin => 6-Hydroxymethyl-7,8-dihydropterin diphosphate. ATP + 6-(Hydroxymethyl)-7,8-dihydropterin <=> AMP + 6-Hydroxymethyl-7,8-dihydropterin diphosphate (R03503, EC 2.7.6.3). Catalysed by 2-amino-4-hydroxy-6-hydroxymethyldihydropteridine diphosphokinase: folK (F3W81_13760).
9) From the product of step 7: 6-(Hydroxymethyl)-7,8-dihydropterin => Dihydropteroate. 6-(Hydroxymethyl)-7,8-dihydropterin + 4-Aminobenzoate <=> Dihydropteroate + H2O (R03066, EC 2.5.1.15). Catalysed by dihydropteroate synthase: folP (F3W81_09545).
10) From the product of step 8: 6-Hydroxymethyl-7,8-dihydropterin diphosphate => Dihydropteroate. 6-Hydroxymethyl-7,8-dihydropterin diphosphate + 4-Aminobenzoate <=> Diphosphate + Dihydropteroate (R03067, EC 2.5.1.15). Catalysed by dihydropteroate synthase: folP.
11) Dihydropteroate => Dihydrofolate. ATP + Dihydropteroate + L-Glutamate <=> ADP + Orthophosphate + Dihydrofolate (R02237, EC 6.3.2.12, 6.3.2.17). Catalysed by dihydrofolate synthase / folylpolyglutamate synthase: F3W81_13335.
12) Dihydrofolate <=> Tetrahydrofolate. Reaction R00936 or R00939. No gene is listed for this step.

[Further reactions]
GTP => 2,5-Diamino-6-(5-phospho-D-ribosylamino)pyrimidin-4(3H)-one. GTP + 4 H2O <=> Formate + 2,5-Diamino-6-(5-phospho-D-ribosylamino)pyrimidin-4(3H)-one + 2 Orthophosphate (R00425, EC 3.5.4.25). Catalysed by GTP cyclohydrolase II: ribA (F3W81_16070); 3,4-dihydroxy 2-butanone 4-phosphate synthase / GTP cyclohydrolase II: F3W81_03105, ribB (F3W81_08100).
7,8-Dihydroneopterin 3'-triphosphate => 6-Pyruvoyltetrahydropterin. 7,8-Dihydroneopterin 3'-triphosphate <=> 6-Pyruvoyltetrahydropterin + Triphosphate (R04286, EC 4.2.3.12). Catalysed by 6-pyruvoyltetrahydropterin/6-carboxytetrahydropterin synthase: queD.
7,8-Dihydroneopterin => 7,8-Dihydroxanthopterin. 7,8-Dihydroneopterin + Oxygen <=> 7,8-Dihydroxanthopterin + Formate + Glycolaldehyde (R11037, EC 1.13.11.81). Catalysed by 7,8-dihydroneopterin aldolase/epimerase/oxygenase: F3W81_09550.
7,8-Dihydroneopterin <=> 7,8-Dihydromonapterin (R11073, EC 5.1.99.8). Catalysed by 7,8-dihydroneopterin aldolase/epimerase/oxygenase: F3W81_09550.
Tetrahydrofolate <=> THF-L-glutamate. ATP + Tetrahydrofolate + L-Glutamate <=> ADP + Orthophosphate + THF-L-glutamate (R00942, EC 6.3.2.17). Catalysed by dihydrofolate synthase / folylpolyglutamate synthase: F3W81_13335.
4a-Hydroxytetrahydrobiopterin => Dihydrobiopterin. 4a-Hydroxytetrahydrobiopterin <=> Dihydrobiopterin + H2O (R04734, EC 4.2.1.96). Catalysed by 4a-hydroxytetrahydrobiopterin dehydratase: F3W81_13230.
Molybdoenzyme molybdenum cofactor => Guanylyl molybdenum cofactor. Molybdoenzyme molybdenum cofactor + GTP <=> Guanylyl molybdenum cofactor + Diphosphate (R11581, EC 2.7.7.77). Catalysed by molybdenum cofactor guanylyltransferase: mobA (F3W81_20080).
Molybdoenzyme molybdenum cofactor => Cytidylyl molybdenum cofactor. Molybdoenzyme molybdenum cofactor + CTP <=> Cytidylyl molybdenum cofactor + Diphosphate (R11582, EC 2.7.7.76). Catalysed by molybdenum cofactor cytidylyltransferase: F3W81_03300, F3W81_07040.
THF-polyglutamate <=> THF-polyglutamate. ATP + THF-polyglutamate(n) + L-Glutamate <=> ADP + Orthophosphate + THF-polyglutamate(n+1) (R04241, EC 6.3.2.17). Catalysed by dihydrofolate synthase / folylpolyglutamate synthase: F3W81_13335.

[Modules complete in this genome]
Molybdenum cofactor biosynthesis, GTP => molybdenum cofactor (M00880)
PreQ1 biosynthesis, GTP => 7-Aminomethyl-7-deazaguanine (M00988)
